A KEGG organism pathway
Organism: Natranaeroarchaeum sulfidigenes (Prokaryotes > Archaea > Methanobacteriota > Natranaeroarchaeum)
Derived from the reference map by orthology, which does not show that the pathway is active here.

Reactions
  Acetoacetyl-[acp] <=> (3R)-3-Hydroxybutanoyl-[acyl-carrier protein]. (3R)-3-Hydroxybutanoyl-[acyl-carrier protein] + NADP+ <=> Acetoacetyl-[acp] + NADPH + H+ (R04533, EC 1.1.1.100). Catalysed by 3-oxoacyl-[acyl-carrier protein] reductase: fabG4 (AArcS_0672), fabG10 (AArcS_2229).
  3-Oxohexanoyl-[acp] <=> (3R)-3-Hydroxyhexanoyl-[acyl-carrier protein]. (3R)-3-Hydroxyhexanoyl-[acyl-carrier protein] + NADP+ <=> 3-Oxohexanoyl-[acp] + NADPH + H+ (R04953, EC 1.1.1.100). Catalysed by 3-oxoacyl-[acyl-carrier protein] reductase: fabG4, fabG10.
  3-Oxooctanoyl-[acp] <=> (3R)-3-Hydroxyoctanoyl-[acyl-carrier protein]. (3R)-3-Hydroxyoctanoyl-[acyl-carrier protein] + NADP+ <=> 3-Oxooctanoyl-[acp] + NADPH + H+ (R04536, EC 1.1.1.100). Catalysed by 3-oxoacyl-[acyl-carrier protein] reductase: fabG4, fabG10.
  3-Oxodecanoyl-[acp] <=> (3R)-3-Hydroxydecanoyl-[acyl-carrier protein]. (3R)-3-Hydroxydecanoyl-[acyl-carrier protein] + NADP+ <=> 3-Oxodecanoyl-[acp] + NADPH (R04534, EC 1.1.1.100). Catalysed by 3-oxoacyl-[acyl-carrier protein] reductase: fabG4, fabG10.
  3-Oxododecanoyl-[acp] <=> (3R)-3-Hydroxydodecanoyl-[acyl-carrier protein]. (3R)-3-Hydroxydodecanoyl-[acyl-carrier protein] + NADP+ <=> 3-Oxododecanoyl-[acp] + NADPH + H+ (R04964, EC 1.1.1.100). Catalysed by 3-oxoacyl-[acyl-carrier protein] reductase: fabG4, fabG10.
  3-Oxotetradecanoyl-[acp] <=> (3R)-3-Hydroxytetradecanoyl-[acyl-carrier protein]. (3R)-3-Hydroxytetradecanoyl-[acyl-carrier protein] + NADP+ <=> 3-Oxotetradecanoyl-[acp] + NADPH + H+ (R04566, EC 1.1.1.100). Catalysed by 3-oxoacyl-[acyl-carrier protein] reductase: fabG4, fabG10.
  3-Oxohexadecanoyl-[acp] <=> (3R)-3-Hydroxypalmitoyl-[acyl-carrier protein]. (3R)-3-Hydroxypalmitoyl-[acyl-carrier protein] + NADP+ <=> 3-Oxohexadecanoyl-[acp] + NADPH + H+ (R04543, EC 1.1.1.100). Catalysed by 3-oxoacyl-[acyl-carrier protein] reductase: fabG4, fabG10.
  Acetyl-CoA <=> Malonyl-CoA. ATP + Acetyl-CoA + HCO3- <=> ADP + Orthophosphate + Malonyl-CoA (R00742, EC 6.4.1.2). Catalysed by acetyl-CoA/propionyl-CoA/long-chain acyl-CoA carboxylase, biotin carboxylase, biotin carboxyl carrier protein: AArcS_0958.
  Hexadecanoic acid => Palmitoyl-CoA. ATP + Hexadecanoic acid + CoA <=> AMP + Palmitoyl-CoA + Diphosphate (R01280, EC 6.2.1.3). Catalysed by long-chain-fatty-acid---CoA ligase: faa1 (AArcS_2489), faa12 (AArcS_2490).
  3-Oxoacyl-[acyl-carrier protein] <=> (3R)-3-Hydroxyacyl-[acyl-carrier protein]. (3R)-3-Hydroxyacyl-[acyl-carrier protein] + NADP+ <=> 3-Oxoacyl-[acyl-carrier protein] + NADPH + H+ (R02767, EC 1.1.1.100). Catalysed by 3-oxoacyl-[acyl-carrier protein] reductase: fabG4, fabG10.
  3-Oxostearoyl-[acp] <=> (3R)-3-Hydroxyoctadecanoyl-[acyl-carrier protein]. 3-Oxostearoyl-[acp] + NADPH + H+ <=> (3R)-3-Hydroxyoctadecanoyl-[acyl-carrier protein] + NADP+ (R07763, EC 1.1.1.100). Catalysed by 3-oxoacyl-[acyl-carrier protein] reductase: fabG4, fabG10.
  Long-chain fatty acid => Long-chain acyl-CoA. ATP + Long-chain fatty acid + CoA <=> AMP + Diphosphate + Long-chain acyl-CoA (R00390, EC 6.2.1.3). Catalysed by long-chain-fatty-acid---CoA ligase: faa1, faa12.

This pathway is Fatty acid biosynthesis - Natranaeroarchaeum sulfidigenes.
KEGG pathway hara00061
Class: Metabolism > Lipid metabolism

Modules complete in this genome
  beta-Oxidation, acyl-CoA synthesis (M00086)
